MapMan bin: RNA processing > pre-RNA splicing > U2-type-intron-specific major spliceosome > U2 small nuclear ribonucleoprotein particle (snRNP) > protein factor (U2B)
Species: Chenopodium quinoa
Database: MapMan bin assignment (MapMan store resource 546)
Identifier: 16.1.1.2.2
Parent bin: RNA processing > pre-RNA splicing > U2-type-intron-specific major spliceosome > U2 small nuclear ribonucleoprotein particle (snRNP)

Genes assigned to this bin (2):
- aur62036233-ra
- aur62009712-ra
